L-arginine biosynthesis in Erythrobacter mangrovi

Class: Amino-acid biosynthesis. Proteins placed by automatic annotation (unreviewed entries).

Sub-pathway: N(2)-acetyl-L-ornithine from L-glutamate
Step 1 of 4: amino-acid N-acetyltransferase (EC 2.3.1.1); glutamate N-acetyltransferase (EC 2.3.1.35). Genes: argJ (HQR01_08470, A0A7D3XIJ8)
  L-glutamate + acetyl-CoA = N-acetyl-L-glutamate + CoA + H(+) [RHEA:24292]
  N(2)-acetyl-L-ornithine + L-glutamate = N-acetyl-L-glutamate + L-ornithine [RHEA:15349]
Step 2 of 4: acetylglutamate kinase (EC 2.7.2.8). Genes: argB (HQR01_04335, A0A7D3XGW6)
  N-acetyl-L-glutamate + ATP = N-acetyl-L-glutamyl 5-phosphate + ADP [RHEA:14629]
Step 3 of 4: N-acetyl-gamma-glutamyl-phosphate reductase (EC 1.2.1.38). Genes: argC (HQR01_01525, A0A7D3XG30)
  N-acetyl-L-glutamate 5-semialdehyde + phosphate + NADP(+) = N-acetyl-L-glutamyl 5-phosphate + NADPH + H(+) [RHEA:21588]
Step 4 of 4: acetylornithine transaminase (EC 2.6.1.11). Genes: argD (HQR01_06425, A0A7D3XHD4)
  N(2)-acetyl-L-ornithine + 2-oxoglutarate = N-acetyl-L-glutamate 5-semialdehyde + L-glutamate [RHEA:18049]

Sub-pathway: carbamoyl phosphate from bicarbonate
Step 1 of 1: carbamoyl-phosphate synthase (glutamine-hydrolyzing) (EC 6.3.5.5). Genes: carA (HQR01_09080, A0A7D4BAC5)
  hydrogencarbonate + L-glutamine + 2 ATP + H2O = carbamoyl phosphate + L-glutamate + 2 ADP + phosphate + 2 H(+) [RHEA:18633]
  L-glutamine + H2O = L-glutamate + NH4(+) [RHEA:15889]
Step 1 of 1: carbamoyl-phosphate synthase (glutamine-hydrolyzing) (EC 6.3.5.5); carbamoyl-phosphate synthase (ammonia) (EC 6.3.4.16). Genes: carB (HQR01_09090, A0A7D4B844)
  hydrogencarbonate + L-glutamine + 2 ATP + H2O = carbamoyl phosphate + L-glutamate + 2 ADP + phosphate + 2 H(+) [RHEA:18633]
  hydrogencarbonate + NH4(+) + 2 ATP = carbamoyl phosphate + 2 ADP + phosphate + 2 H(+) [RHEA:18029]

Sub-pathway: L-arginine from L-ornithine and carbamoyl phosphate
Step 2 of 3: argininosuccinate synthase (EC 6.3.4.5). Genes: argG (HQR01_11205, A0A7D3XII9)
  L-citrulline + L-aspartate + ATP = 2-(N(omega)-L-arginino)succinate + AMP + diphosphate + H(+) [RHEA:10932]
Step 3 of 3: argininosuccinate lyase (EC 4.3.2.1). Genes: argH (HQR01_01100, A0A7D3XH27)
  2-(N(omega)-L-arginino)succinate = fumarate + L-arginine [RHEA:24020]
